Fructose and mannose metabolism in Brachyspira alvinipulli ATCC 51933
Subsystem of EMBL GEMs Brachyspira alvinipulli ATCC 51933, a genome-scale metabolic model of Brachyspira alvinipulli ATCC 51933. It holds 3 reactions and 3 genes.
The model file names no subsystems; reactions are grouped by the subsystem or pathway that their identifiers have in BiGG, VMH, KEGG or MetaCyc, so a group may be only a fragment of its pathway.

reaction | equation | compartment | EC | gene rule | PMID
FBA2: D Fructose 1 phosphate D glyceraldehyde 3 phosphate lyase | D-Fructose 1-phosphate <=> Dihydroxyacetone phosphate + D-Glyceraldehyde | cytosol | 4.1.2.13 | WP_028329335.1 | -
MAN1PT: Mannose 1 phosphate guanylyltransferase | GTP + H+ + D-Mannose 1-phosphate => GDP-D-mannose + Diphosphate | cytosol | 2.7.7.13 | WP_028328487.1 | -
SBTD_D2: D sorbitol dehydrogenase  D fructose producing | Nicotinamide adenine dinucleotide + D-Sorbitol => D-Fructose + H+ + Nicotinamide adenine dinucleotide - reduced | cytosol | 1.1.1.15 | WP_028329662.1 | -

Genes: WP_028329335.1, WP_028328487.1, WP_028329662.1